Inositol phosphate metabolism in Lactobacillus rhamnosus ERR1203919
Subsystem of AGORA2 Lactobacillus rhamnosus ERR1203919, a genome-scale metabolic model of Lactobacillus rhamnosus ERR1203919, version 2.01. It holds 9 reactions and 7 genes.
Reactions are grouped by the subsystem they have in other AGORA2 strains.

1. Myo-Inositol 1-Phosphatase, EC 3.1.3.25
   H2O + 1D-myo-inositol 1-phosphate(2-) => myo-inositol + phosphate  (cytoplasm)
   Genes: ERR1203919.contigs.RAST.CDS.2234

2. inositol 2 dehydrogenase, EC 1.1.1.18
   myo-inositol + NAD+ => 2-Inosose + H+ + NADH  (cytoplasm)
   Genes: ERR1203919.contigs.RAST.CDS.734 or ERR1203919.contigs.RAST.CDS.733

3. 2-Inosose dehydratase, EC 4.2.1.44
   2-Inosose => D-2,3-Diketo 4-deoxy-epi-inositol + H2O  (cytoplasm)
   Genes: ERR1203919.contigs.RAST.CDS.735

4. D-2,3-Diketo 4-deoxy-epi-inositol dehydratase, EC 3.7.1
   D-2,3-Diketo 4-deoxy-epi-inositol + H2O => 2-deoxy-5-keto-D-gluconic acid + H+  (cytoplasm)
   Genes: ERR1203919.contigs.RAST.CDS.732

5. 5-deoxy-glucuronate isomerase (EC 5.3.1.-), EC 5.3.1.30
   5-Deoxy glucuronic acid <=> 2-deoxy-5-keto-D-gluconic acid  (cytoplasm)
   Genes: ERR1203919.contigs.RAST.CDS.730

6. 2-Deoxy-5-Keto-D-gluconate kinase, EC 2.7.1.92
   ATP + 2-deoxy-5-keto-D-gluconic acid => ADP + 6-phosphonato-5-dehydro-2-deoxy-D-gluconate(3-) + H+  (cytoplasm)
   Genes: ERR1203919.contigs.RAST.CDS.731 and ERR1203919.contigs.RAST.CDS.730

7. D-2,3-Dikety 4-deoxy-epi-inisitol dehydratase, EC 3.7.1.22
   D-2,3-Diketo 4-deoxy-epi-inositol + H2O => 5-Deoxy glucuronic acid + H+  (cytoplasm)
   Genes: ERR1203919.contigs.RAST.CDS.732

8. Myo-Inositol 3-Phosphatase, EC 3.1.3.25
   H2O + 1D-myo-inositol 3-phosphate(2-) => myo-inositol + phosphate  (cytoplasm)
   Genes: ERR1203919.contigs.RAST.CDS.2234

9. Myo-Inositol 4-Phosphatase, EC 3.1.3.25
   H2O + 1D-myo-inositol 4-phosphate(2-) => myo-inositol + phosphate  (cytoplasm)
   Genes: ERR1203919.contigs.RAST.CDS.2234

Genes: ERR1203919.contigs.RAST.CDS.735, ERR1203919.contigs.RAST.CDS.730, ERR1203919.contigs.RAST.CDS.731, ERR1203919.contigs.RAST.CDS.732, ERR1203919.contigs.RAST.CDS.734, ERR1203919.contigs.RAST.CDS.733, ERR1203919.contigs.RAST.CDS.2234